Organism: Cordyceps fumosorosea ARSEF 2679. Proteins placed by automatic annotation (unreviewed entries).

Sub-pathway: D-glucuronate from myo-inositol
Step 1 of 1: inositol oxygenase (EC 1.13.99.1). Genes: ISF_08281 (A0A162MDM4)
  myo-inositol + O2 = D-glucuronate + H2O + H(+) [RHEA:23696]

Pathway: myo-inositol degradation into D-glucuronate (polyol metabolism) in Cordyceps fumosorosea ARSEF 2679.
